Propanoate degradation in Asticcacaulis biprosthecium C19

Class: Organic acid metabolism. Proteins placed by automatic annotation (unreviewed entries).

Member: methylisocitrate lyase (EC 4.1.3.30). Genes: prpB (ABI_38860, F4QRV2)
  (2S,3R)-3-hydroxybutane-1,2,3-tricarboxylate = pyruvate + succinate [RHEA:16809]
